Purine metabolism in Nocardia paucivorans NBRC 100373
Subsystem of EMBL GEMs Nocardia paucivorans NBRC 100373, a genome-scale metabolic model of Nocardia paucivorans NBRC 100373. It holds 3 reactions and 1 gene.
The model file names no subsystems; reactions are grouped by the subsystem or pathway that their identifiers have in BiGG, VMH, KEGG or MetaCyc, so a group may be only a fragment of its pathway.

- ATP + Deoxyadenosine → ADP + DAMP + H+ in the cytosol. Deoxyadenosine kinase (EC 2.7.1.76), no gene assigned.
- ATP + Deoxyguanosine → ADP + DGMP + H+ in the cytosol. Deoxyguanosine kinase (EC 2.7.1.113, 2.7.1.145, 2.7.1.74), no gene assigned.
- ATP + IDP → ADP + ITP in the cytosol. Nucleoside diphosphate kinase  ATPIDP (EC 2.7.4.6), encoded by WP_040789508.1.